N-acetylneuraminate degradation in Vibrio ouci

Class: Amino-sugar metabolism. Proteins placed by automatic annotation (unreviewed entries).

Sub-pathway: D-fructose 6-phosphate from N-acetylneuraminate
Step 3 of 5: N-acylglucosamine-6-phosphate 2-epimerase (EC 5.1.3.9). Genes: nanE (ELS82_17505, A0A4Y8WDA5)
  an N-acyl-D-glucosamine 6-phosphate = an N-acyl-D-mannosamine 6-phosphate [RHEA:23932]
Step 5 of 5: glucosamine-6-phosphate deaminase (EC 3.5.99.6). Genes: nagB (ELS82_11435, A0A4Y8WGM0)
  alpha-D-glucosamine 6-phosphate + H2O = beta-D-fructose 6-phosphate + NH4(+) [RHEA:12172]
